EMBL GEMs Roseibaca calidilacus HL 91, a genome-scale metabolic model of Roseibaca calidilacus HL 91: subsystems with one or two reactions
The model file names no subsystems; reactions are grouped by the subsystem or pathway that their identifiers have in BiGG, VMH, KEGG or MetaCyc, so a group may be only a fragment of its pathway.

1. 3-oxoadipyl-CoA thiolase, EC 2.3.1.174
   CoA + 3-Oxoadipyl-CoA → Acetyl-CoA + Succinyl-CoA  (cytosol)
   Genes: WP_072247009.1 or WP_072247106.1
Subsystem: Benzoate degradation

1. 4-Aminobutyraldehyde:NAD+ oxidoreductase, EC 1.2.1.3
   4-Aminobutanal + H2O + NADP+ → 4-Aminobutanoate + 2 H+ + NADPH  (cytosol)
   Genes: WP_072245513.1
Subsystem: Urea cycle and metabolism of amino groups

1. Acetolactate decarboxylase, EC 4.1.1.5
   (S)-2-Acetolactate + H+ → CO2 + R Acetoin  (cytosol)
Subsystem: Carbohydrate Metabolism

1. Acetyl-CoA synthase (propionate), EC 6.2.1.17
   ATP + CoA + Propionate (n-C3:0) → AMP + Propanoyl-CoA + Diphosphate  (cytosol)
   Genes: WP_072245767.1
2. Propionyl-CoA carboxylase, EC 6.4.1.3
   ATP + Bicarbonate + Propanoyl-CoA → ADP + H+ + (S)-Methylmalonyl-CoA + Phosphate  (cytosol)
   Genes: WP_072247582.1
Subsystem: Propanoate metabolism

1. Phosphoribosylaminoimidazole carboxylase  ATP dependent
   5-amino-1-(5-phospho-D-ribosyl)imidazole + ATP + CO2 + H2O → 5-amino-1-(5-phospho-D-ribosyl)imidazole-4-carboxylate + ADP + 2 H+ + Phosphate  (cytosol)
   Genes: WP_072244383.1 and WP_072244384.1
Subsystem: Purine metabolism (De novo)

1. D-alanine transaminase, EC 2.6.1.21
   2-Oxoglutarate + D-Alanine ⇌ D-Glutamate + Pyruvate  (cytosol)
   Genes: WP_072247122.1
Subsystem: Stickland Reaction

1. Alcohol dehydrogenase  glycerol  NADP, EC 1.1.1.72
   D-Glyceraldehyde + H+ + NADPH → Glycerol + NADP+  (cytosol)
   Genes: WP_072245702.1
2. D-Glyceraldehyde dehydrogenase, EC 1.2.1.3
   D-Glyceraldehyde + H2O + NAD+ → (R)-Glycerate + 2 H+ + NADH  (cytosol)
   Genes: WP_072245513.1 or WP_072247599.1
Subsystem: Glycerolipid metabolism

1. Alcohol dehydrogenase Propanal, EC 1.1.1.202
   H+ + NADH + Propanal ⇌ NAD+ + 1-Propanol  (cytosol)
   Genes: WP_072246518.1
2. Methylmalonate-semialdehyde dehydrogenase (propanol), EC 1.2.1.87
   CoA + NAD+ + Propanal ⇌ H+ + NADH + Propanoyl-CoA  (cytosol)
   Genes: WP_072247681.1
Subsystem: 1 2 Propanediol Catabolism

1. Aldehyde dehydrogenase  formaldehyde  NAD, EC 1.2.1.46
   Formaldehyde + H2O + NAD+ → Formate + 2 H+ + NADH  (cytosol)
   Genes: WP_072247599.1
Subsystem: Redox Metabolism

1. L-arginine transport via ABC system, EC 3.6.3.21
   ATP [cytosol] + H2O [cytosol] + L-Arginine [extracellular space] → ADP [cytosol] + L-Arginine [cytosol] + H+ [cytosol] + Phosphate [cytosol]
   Genes: WP_072246715.1 and WP_072246716.1 and WP_072246717.1 and WP_072246718.1
2. L-lysine transport via ABC system, EC 3.6.3.21
   ATP [cytosol] + H2O [cytosol] + L-Lysine [extracellular space] → ADP [cytosol] + H+ [cytosol] + L-Lysine [cytosol] + Phosphate [cytosol]
   Genes: WP_072246715.1 and WP_072246716.1 and WP_072246717.1 and WP_072246718.1
Subsystem: ATP-driven transport

1. Betaine-aldehyde dehydrogenase, EC 1.2.1.8
   Betaine aldehyde + H2O + NADP+ → Glycine betaine + 2 H+ + NADPH  (cytosol)
   Genes: WP_072245217.1
Subsystem: Alternate Carbon and Nitrogen source, Amines and Polyamines Metabolism

1. Choline dehydrogenase, EC 1.1.1.1
   Choline + NAD+ → Betaine aldehyde + H+ + NADH  (cytosol)
   Genes: WP_072247433.1
Subsystem: Other Amino Acid Metabolism

1. Choline dehydrogenase  FAD dependent, EC 1.1.99.1
   Choline + FAD → Betaine aldehyde + FADH2  (cytosol)
   Genes: WP_072246518.1
Subsystem: Other function

1. Dihydroneopterin aldolase
   Dihydroneopterin → Glycolaldehyde + 2 Amino 4 hydroxy 6 hydroxymethyl 7 8 dihydropteridine  (cytosol)
2. Dihydropteroate synthase
   4-Aminobenzoate + 2 Amino 4 hydroxy 6 hydroxymethyl 7 8 dihydropteridine → Dihydropteroate + H2O  (cytosol)
   Genes: WP_072245853.1
Subsystem: Folate biosynthesis

1. 1,2-Dihydroxy-1,2-dihydrophenylacetyl-CoA Hydratase/Isomerase/Ketothiolase complex
   CoA + 2 H2O + 1,2-Dihydroxy-1,2-dihydrophenylacetyl-CoA → (3S)-3-Hydroxyadipyl-CoA + Acetyl-CoA + H+ + H2  (cytosol)
   Genes: (WP_072246663.1 and WP_072247009.1 and WP_072247015.1) or (WP_072246978.1 and WP_072247009.1 and WP_072247015.1)
Subsystem: Phenylacetyl-CoA pathway

1. GTP cyclohydrolase II
   GTP + 3 H2O → Formate + 2 H+ + Diphosphate + 2 5 Diamino 6 hydroxy 4 5 phosphoribosylamino pyrimidine  (cytosol)
   Genes: WP_072247170.1 or WP_072247504.1
2. Diaminohydroxyphosphoribosylaminopyrimidine deaminase
   H+ + H2O + 2 5 Diamino 6 hydroxy 4 5 phosphoribosylamino pyrimidine → 5-Amino-6-(5'-phosphoribosylamino)uracil + Ammonium  (cytosol)
   Genes: WP_072247456.1
Subsystem: Riboflavin metabolism

1. D Fructose 1 phosphate D glyceraldehyde 3 phosphate lyase, EC 4.1.2.13
   D-Fructose 1-phosphate ⇌ Dihydroxyacetone phosphate + D-Glyceraldehyde  (cytosol)
Subsystem: Fructose and mannose metabolism

1. Formate dehydrogenase, EC 1.2.1.2
   Formate + NAD+ → CO2 + NADH  (cytosol)
   Genes: (WP_072245111.1 and WP_072245124.1) or (WP_072244337.1 and WP_072244339.1 and WP_072244340.1 and WP_072244341.1)
Subsystem: Methane metabolism

1. FMN reductase  NADPH dependent
   FMN + H+ + NADPH → NADP+ + Flavin mononucleotide reduced  (cytosol)
Subsystem: Membrane bioenergetics

1. GADktpp, EC 1.1.99.3
   FAD [cytosol] + D-Gluconate [periplasm] ⇌ FADH2 [cytosol] + 2-Dehydro-D-gluconate [periplasm]
Subsystem: Glycolysis

1. Glycine cleavage complex, EC 2.1.2.10
   5,6,7,8-Tetrahydrofolate + S Aminomethyldihydrolipoylprotein → 5,10-Methylenetetrahydrofolate + Ammonium + Dihydrolipolprotein  (cytosol)
   Genes: WP_072244259.1 or WP_072245043.1 or WP_072247079.1 or (WP_072244259.1 and WP_072245855.1)
Subsystem: One carbon pool by folate

1. Glycolate oxidase, EC 1.1.3.15
   Glycolate + O2 → Glyoxylate + Hydrogen peroxide  (cytosol)
   Genes: WP_072246514.1 and WP_072246515.1 and WP_072246516.1
2. Glyoxylate oxidase
   Glyoxylate + H2O + NAD+ → 2 H+ + NADH + Oxalate  (cytosol)
   Genes: WP_072245513.1 or WP_072247599.1
Subsystem: Glyoxylate and dicarboxylate metabolism

1. Glycolate dehydrogenase (NAD), EC 1.1.1.79
   Glyoxylate + H+ + NADH → Glycolate + NAD+  (cytosol)
   Genes: WP_072245780.1 or WP_072246010.1
2. Glycolate dehydrogenase (NADP), EC 1.1.1.79
   Glyoxylate + H+ + NADPH → Glycolate + NADP+  (cytosol)
   Genes: WP_072245780.1 or WP_072246010.1
Subsystem: Glyoxylate Metabolism

1. Glyoxalase I; Ni-dependent, EC 4.4.1.5
   (R)-S-Lactoylglutathione ⇌ Reduced glutathione + Methylglyoxal  (cytosol)
   Genes: WP_072246734.1
Subsystem: Calvin cycle/Pentose phosphate pathway

1. Gnnuc, EC 3.2.2.8
   Guanosine + H2O → Guanine + D-Ribose  (cytosol)
   Genes: WP_072247656.1
2. Nucleoside diphosphate kinase  ATPIDP, EC 2.7.4.6
   ATP + IDP → ADP + ITP  (cytosol)
Subsystem: Purine metabolism

1. Glutathione peridoxase, EC 1.11.1.9
   2 Reduced glutathione + Hydrogen peroxide → Oxidized glutathione + 2 H2O  (cytosol)
   Genes: WP_072244511.1
Subsystem: Glutathione metabolism

1. Potassium transport out via proton antiport
   Potassium [cytosol] + H+ [extracellular space] → H+ [cytosol] + Potassium [extracellular space]
   Genes: WP_072244573.1 or WP_072244575.1 or WP_072244579.1 or WP_072244581.1 or WP_072244586.1 or WP_082700058.1
Subsystem: Channel-type facilitator

1. Lactate dehydrogenase
   Menaquinol 8 + 2 Pyruvate + Dihydrolipoyl carrier protein LarG ⇌ 2 D-Lactate + Menaquinone 8 + Lipoyl carrier protein LarG  (cytosol)
Subsystem: Anaplerotic Pathway

1. Alpha glucosidase, EC 3.2.1.20
   H2O + Maltose → 2 D-Glucose  (cytosol)
   Genes: WP_072247659.1
Subsystem: Starch and sucrose metabolism

1. Methylmalonate-semialdehyde dehydrogenase (malonic semialdehyde), EC 1.2.1.27
   CoA + Malonate semialdehyde + NAD+ → Acetyl-CoA + CO2 + NADH  (cytosol)
   Genes: WP_072247681.1
Subsystem: Inositol Metabolism

1. Ammomnium proton dissociation
   H+ + Ammonia ⇌ Ammonium  (cytosol)
   Genes: none (spontaneous)
Subsystem: Other

1. Nucleoside-triphosphatase (ATP), EC 3.6.4.9
   ATP + H2O → ADP + H+ + Phosphate  (cytosol)
   Genes: WP_072245304.1 or WP_072247764.1
2. ATP maintenance requirement, EC 3.6.1.15, 3.6.1.3, 3.6.1.5
   ATP + H2O → ADP + H+ + Phosphate  (cytosol)
   Genes: none (spontaneous)
Subsystem: Biomass and maintenance functions

1. Nucleoside-triphosphatase (UTP), EC 3.6.1.5
   H2O + UTP → H+ + Phosphate + UDP  (cytosol)
   Genes: WP_072245622.1
Subsystem: Pyrimidine metabolism

1. Ornithine transport via ABC system, EC 3.6.3.21
   ATP [cytosol] + H2O [cytosol] + Ornithine [extracellular space] → ADP [cytosol] + H+ [cytosol] + Ornithine [cytosol] + Phosphate [cytosol]
   Genes: WP_072246715.1 and WP_072246716.1 and WP_072246717.1 and WP_072246718.1
Subsystem: ORN transport

1. Pyruvate dehydrogenase (lipoamide), EC 1.2.4.1
   H+ + Pyruvate + Lipoamide → CO2 + S-Acetyldihydrolipoamide  (cytosol)
   Genes: WP_072246433.1
2. Pyruvate dehydrogenase (dihydrolipoamide) reversible, EC 2.3.1.12
   CoA + S-Acetyldihydrolipoamide ⇌ Acetyl-CoA + Dihydrolipoamide  (cytosol)
   Genes: WP_082700244.1
Subsystem: Gluconeogenesis

1. Phenylacetyl-CoA oxygenase/reductase
   H2 + O2 + Phenylacetyl-CoA → 1,2-Dihydroxy-1,2-dihydrophenylacetyl-CoA  (cytosol)
   Genes: WP_072247010.1 and WP_072247011.1 and WP_072247012.1 and WP_072247013.1 and WP_072247014.1
Subsystem: Phenylalanine metabolism

1. Polyphosphate kinase
   ATP + Diphosphate → ADP + Inorganic triphosphate  (cytosol)
   Genes: WP_072247568.1 or WP_082700124.1
2. Polyphosphate kinase
   ATP + Phosphate → ADP + Diphosphate  (cytosol)
   Genes: WP_072247568.1 or WP_082700124.1
Subsystem: Respiration

1. Pyridoxine oxidase, EC 1.4.3.5
   O2 + Pyridoxine → Hydrogen peroxide + Pyridoxal  (cytosol)
   Genes: WP_072244175.1 or WP_072245800.1
Subsystem: Vitamin B6 metabolism

1. Pyridoxal oxidase, EC 1.4.3.5
   2 Hydrogen peroxide + Pyridoxamine → 2 H2O + Ammonium + 0.5 O2 + Pyridoxal  (cytosol)
   Genes: WP_072245800.1
Subsystem: Pyridoxine Metabolism

1. Sucrose-phosphate phosphatase, EC 3.1.3.24
   H2O + Sucrose 6-phosphate → Phosphate + Sucrose  (cytosol)
   Genes: WP_072244569.1
Subsystem: Glycogen and sucrose metabolism

1. Serine-pyruvate aminotransferase, EC 2.6.1.51
   Pyruvate + L-Serine ⇌ L-Alanine + Hydroxypyruvate  (cytosol)
   Genes: WP_072244557.1
Subsystem: Alanine, aspartate and glutamate metabolism

1. Succinyl-coA reductase (NADPH), EC 1.2.1.76
   H+ + NADPH + Succinyl-CoA ⇌ CoA + NADP+ + Succinic semialdehyde  (cytosol)
   Genes: WP_072247744.1
Subsystem: Oxidoreduction of electron transfer metabolites

1. Succinate transport via ABC system
   ATP [cytosol] + H2O [cytosol] + Succinate [extracellular space] → ADP [cytosol] + H+ [cytosol] + Phosphate [cytosol] + Succinate [cytosol]
   Genes: WP_072247007.1
Subsystem: SUCC transport

1. Ferredoxin-sulfite reductase, EC 1.8.7.1
   8 H+ + Sulfite + 6 Reduced ferredoxin → 3 H2O + Hydrogen sulfide + 6 Oxidized ferredoxin  (cytosol)
Subsystem: Sulfur Cysteine and methionine metabolism

1. Hydrogen peroxide reductase (thioredoxin), EC 1.11.1.16
   Hydrogen peroxide + Reduced thioredoxin → 2 H2O + Oxidized thioredoxin  (cytosol)
   Genes: (WP_072246437.1 and WP_072246744.1) or (WP_072246437.1 and WP_072247143.1)
Subsystem: Cofactor and Prosthetic Group Metabolism

1. Thiaminase, EC 3.5.99.2
   H2O + Thiamin → 4-Amino-5-hydroxymethyl-2-methylpyrimidine + 4-Methyl-5-(2-hydroxyethyl)-thiazole + H+  (cytosol)
   Genes: WP_072244209.1
Subsystem: Thiamine metabolism

1. Tryptophan transaminase, EC 2.6.1.27
   2-Oxoglutarate + L-Tryptophan ⇌ L-Glutamate + Indolepyruvate  (cytosol)
   Genes: WP_072246846.1 or WP_072246942.1
Subsystem: Tryptophan metabolism

1. Urease, EC 3.5.1.5
   2 H+ + H2O + Urea → CO2 + 2 Ammonium  (cytosol)
   Genes: (WP_072247288.1 and WP_072247290.1 and WP_072247294.1) or (WP_072247287.1 and WP_072247288.1 and WP_072247290.1 and WP_072247294.1 and WP_072247785.1 and WP_072247787.1 and WP_082700248.1)
Subsystem: UREA CYCLE

1. Urea transport via ABC system (periplasm)
   ATP [cytosol] + H2O [cytosol] + Urea [periplasm] → ADP [cytosol] + H+ [cytosol] + Phosphate [cytosol] + Urea [cytosol]
   Genes: WP_072245943.1 and WP_072246649.1 and WP_072246651.1 and WP_072246652.1 and WP_072246653.1
Subsystem: Transport, ABC system